PpGpp biosynthesis in Mycolicibacterium confluentis

Class: Purine metabolism. Proteins placed by automatic annotation (unreviewed entries).

Sub-pathway: ppGpp from GTP
Step 1 of 2: GTP diphosphokinase (EC 2.7.6.5). Genes: relA (MCNF_26510, A0A7I7XXJ4)
  GTP + ATP = guanosine 3'-diphosphate 5'-triphosphate + AMP [RHEA:22088]
